Organism: Oryza sativa ssp. japonica
Source: MapMan bin assignment (PLAZA 5.0)

Genes assigned to this bin (1):
- LOC4344969 (protein DAY-LENGTH-DEPENDENT DELAYED-GREENING 1, chloroplastic)

MapMan bin: Photosynthesis > photophosphorylation > photosystem II > photosynthetic acclimation > non-photochemical quenching (NPQ) > qE/qZ-type quenching > regulatory protein (DLDG1)
Identifier: 1.1.1.5.3.1.5
Parent bin: Photosynthesis > photophosphorylation > photosystem II > photosynthetic acclimation > non-photochemical quenching (NPQ) > qE/qZ-type quenching
